Pathway: Two-component system - Caminicella sporogenes
KEGG pathway cspo02020
Organism: Caminicella sporogenes (Prokaryotes > Bacteria > Clostridia > Caminicella)
Genes are placed on KEGG's reference pathway by orthology. The organism may not use every step.
Class: Environmental Information Processing > Signal transduction

Two-component signal transduction systems enable bacteria to sense, respond, and adapt to changes in their environment or in their intracellular state. Each two-component system consists of a sensor protein-histidine kinase (HK) and a response regulator (RR). In the prototypical two-component pathway, the sensor HK phosphorylates its own conserved His residue in response to a signal(s) in the environment. Subsequently, the phosphoryl group of HK is transferred onto a specific Asp residue on the RR. The activated RR can then effect changes in cellular physiology, often by regulating gene expression. Two-component pathways thus often enable cells to sense and respond to stimuli by inducing changes in transcription.

Interactions and regulation (reference wiring, genes placed by orthology)
Orthophosphate is linked to QNI18_01605 [phoR] (relation type not given).
QNI18_01605 [phoR] activates QNI18_01610 [phoB1] by phosphorylation.
QNI18_01610 [phoB1] induces expression of QNI18_00025 [ALP].
QNI18_11365 [degS] activates QNI18_11360 [degU] by phosphorylation.
QNI18_04190 [vicK] activates yycF by phosphorylation.
rpoN induces expression of QNI18_09625 [pilA].
The complex of QNI18_04135 [cheA]/QNI18_10390 [cheA] + QNI18_03440 [mcp] group (QNI18_03440 [mcp], QNI18_04145 [mcp], QNI18_04150 [mcp], QNI18_06205 [mcp], QNI18_06580 [mcp], QNI18_06765 [mcp], QNI18_07660 [mcp], QNI18_09455 [mcp]) + QNI18_04140 [cheW]/QNI18_10395 [cheW]/QNI18_11375 [cheW] activates QNI18_10335 [cheY] and QNI18_10385 [cheB] by phosphorylation.
QNI18_10385 [cheB] inhibits QNI18_03440 [mcp] group by demethylation.
QNI18_10675 [cheR] activates QNI18_03440 [mcp] group by methylation.
QNI18_11425 [lytS] activates QNI18_11420 [lytT] by phosphorylation.
QNI18_00725 [malR] induces expression of QNI18_00720 [ME2]/QNI18_07220 [ME2] and QNI18_00715 [maeN].
L-Glutamine is linked to QNI18_07425 [glnK]/QNI18_07610 [glnK] (relation type not given).
QNI18_07425 [glnK]/QNI18_07610 [glnK] activates QNI18_07430 [glnL]/QNI18_07615 [glnL] by phosphorylation.
QNI18_07430 [glnL]/QNI18_07615 [glnL] induces expression of glsA.
flgM inhibits QNI18_10410 [fliA].

Genes
QNI18_01605: ATP-binding protein [K07636; EC 2.7.13.3]
QNI18_01610: response regulator transcription factor [K07658]
QNI18_00025: alkaline phosphatase [K01077; EC 3.1.3.1]
QNI18_01310: phosphate ABC transporter substrate-binding protein [K02040]
QNI18_06515: phosphate ABC transporter substrate-binding protein [K02040]
QNI18_03975: trypsin-like peptidase domain-containing protein [K04771; EC 3.4.21.107]
QNI18_11745: trypsin-like peptidase domain-containing protein [K04771; EC 3.4.21.107]
QNI18_06095: flagellin [K02406]
QNI18_10410: FliA/WhiG family RNA polymerase sigma factor [K02405]
QNI18_10305: MotA/TolQ/ExbB proton channel family protein [K02556]
QNI18_07490: response regulator transcription factor [K07775]
QNI18_04190: ATP-binding protein [K07652; EC 2.7.13.3]
yycF (QNI18_04195): response regulator YycF [K07668]
dnaA (QNI18_04495): chromosomal replication initiator protein DnaA [K02313]
QNI18_04350: VanW family protein [K18346]
spo0A (QNI18_09815): sporulation transcription factor Spo0A [K07699]
QNI18_00725: response regulator [K11615]
QNI18_00720: malic enzyme-like NAD(P)-binding protein [K00027; EC 1.1.1.38]
QNI18_07220: malic enzyme-like NAD(P)-binding protein [K00027; EC 1.1.1.38]
QNI18_00715: 2-hydroxycarboxylate transporter family protein [K11616]
QNI18_11425: sensor histidine kinase [K07704; EC 2.7.13.3]
QNI18_11420: LytTR family DNA-binding domain-containing protein [K07705]
QNI18_01185: accessory gene regulator B family protein [K07813]
csrA (QNI18_06085): carbon storage regulator CsrA [K03563]
QNI18_11365: sensor histidine kinase [K07777; EC 2.7.13.3]
QNI18_11360: response regulator transcription factor [K07692]
QNI18_11525: glutamine synthetase [K01915; EC 6.3.1.2]
atoD (QNI18_01015): acetate CoA-transferase subunit alpha [K01034; EC 2.8.3.8, 2.8.3.9]
atoD (QNI18_05025): acetate CoA-transferase subunit alpha [K01034; EC 2.8.3.8, 2.8.3.9]
QNI18_01020: 3-oxoacid CoA-transferase subunit B [K01035; EC 2.8.3.8, 2.8.3.9]
QNI18_05030: 3-oxoacid CoA-transferase subunit B [K01035; EC 2.8.3.8, 2.8.3.9]
QNI18_01025: TIGR00366 family protein [K02106]
QNI18_01010: acetyl-CoA C-acetyltransferase [K00626; EC 2.3.1.9]
rpoN (QNI18_11805): RNA polymerase factor sigma-54 [K03092]
QNI18_09625: prepilin-type N-terminal cleavage/methylation domain-containing protein [K02650]
QNI18_10675: protein-glutamate O-methyltransferase CheR [K00575; EC 2.1.1.80]
QNI18_03440: methyl-accepting chemotaxis protein [K03406]
QNI18_04145: methyl-accepting chemotaxis protein [K03406]
QNI18_04150: methyl-accepting chemotaxis protein [K03406]
QNI18_06205: methyl-accepting chemotaxis protein [K03406]
QNI18_06580: methyl-accepting chemotaxis protein [K03406]
QNI18_06765: methyl-accepting chemotaxis protein [K03406]
QNI18_07660: methyl-accepting chemotaxis protein [K03406]
QNI18_09455: methyl-accepting chemotaxis protein [K03406]
QNI18_04140: chemotaxis protein CheW [K03408]
QNI18_10395: chemotaxis protein CheW [K03408]
QNI18_11375: chemotaxis protein CheW [K03408]
QNI18_04135: chemotaxis protein CheA [K03407; EC 2.7.13.3]
QNI18_10390: chemotaxis protein CheA [K03407; EC 2.7.13.3]
QNI18_10335: response regulator [K03413]
QNI18_10385: chemotaxis response regulator protein-glutamate methylesterase [K03412; EC 3.1.1.61, 3.5.1.44]
QNI18_01655: Crp/Fnr family transcriptional regulator [K10914]
QNI18_07425: ATP-binding protein [K07717; EC 2.7.13.3]
QNI18_07610: sensor histidine kinase [K07717; EC 2.7.13.3]
QNI18_07430: response regulator [K07719]
QNI18_07615: response regulator [K07719]
glsA (QNI18_12095): glutaminase A [K01425; EC 3.5.1.2]
QNI18_11685: response regulator [K07720]
wecB (QNI18_05675): UDP-N-acetylglucosamine 2-epimerase (non-hydrolyzing) [K01791; EC 5.1.3.14]
QNI18_05870: nucleotide sugar dehydrogenase [K02472; EC 1.1.1.336]
flgM (QNI18_06040): flagellar biosynthesis anti-sigma factor FlgM [K02398]
